Polypeptide chain elongation in Leptospira harrisiae

Class: Protein biosynthesis. Proteins placed by automatic annotation (unreviewed entries).

Other members. Genes: efp (CH364_16410, A0A2N0AG69)
